LPS core biosynthesis in Bathymodiolus thermophilus thioautotrophic gill symbiont

Class: Bacterial outer membrane biogenesis. Proteins placed by automatic annotation (unreviewed entries).

Member: lipid IVA 3-deoxy-D-manno-octulosonic acid transferase (EC 2.4.99.12). Genes: THERMOS_2176 (A0A3G3IMS8)
  lipid IVA (E. coli) + CMP-3-deoxy-beta-D-manno-octulosonate = alpha-Kdo-(2->6)-lipid IVA (E. coli) + CMP + H(+) [RHEA:28066]
